# Necroptosis - Trachemys scripta elegans (red-eared slider)
KEGG pathway tst04217
Organism: Trachemys scripta elegans (red-eared slider) (Eukaryotes > Animals > Reptiles > Testudines)
Derived from the reference map by orthology, which does not show that the pathway is active here.
Class: Cellular Processes > Cell growth and death

Necroptosis is a programmed form of necrosis. It can be initiated by different stimuli, such as tumor necrosis factor (TNF), TNF-related apoptosis-inducing ligand (TRAIL), Fas ligand (FasL), interferon (IFN), LPS, viral DNA or RNA, DNA-damage agent and requires the kinase activity of receptor-interacting protein 1 (RIPK1) and RIPK3. Its execution involves ROS generation, calcium overload, the opening of the mitochondrial permeability transition pore, mitochondrial fission, inflammatory response and chromatinolysis. Necroptosis participates in many pathogenesis of diseases, including neurological diseases, retinal disorders, acute kidney injury, inflammatory diseases and microbial infections.

Interactions and regulation (reference wiring, genes placed by orthology)
- Key: -> activation, -| inhibition, => induced expression, =| repressed expression, --- binding, -+- dissociation, ..> indirect effect, -/- lost interaction, ... state change.
- CYBB -> CAMK2B group (CAMK2B, CAMK2D, CAMK2G, CAMK2A)
- CAMK2B group -> the complex of SLC25A6 group (SLC25A6, SLC25A4, SLC25A31, SLC25A5) + VDAC1/VDAC2/VDAC3 + PPID (indirect effect)
- TNFSF10 -> 117872959 [TNFRSF10A_B]/117877281 [TNFRSF10A_B]
- 117872959 [TNFRSF10A_B]/117877281 [TNFRSF10A_B] -> RIPK1
- TNFRSF1A -> TRADD
- TRADD --- TRAF2/TRAF5; RIPK1
- TRAF2/TRAF5 --- the complex of XIAP/117871179 [BIRC2_3] + SHARPIN/RBCK1
- the complex of XIAP/117871179 [BIRC2_3] + SHARPIN/RBCK1 -| RIPK1 (ubiquitination)
- SHARPIN/RBCK1 --- XIAP/117871179 [BIRC2_3]; SPATA2
- SPATA2 -> CYLD/117871841 [CYLD]
- CYLD/117871841 [CYLD] -> RIPK1
- FADD --- 117884831 [CASP8]/117885137 [CASP8]
- 117884831 [CASP8]/117885137 [CASP8] -| CYLD/117871841 [CYLD]; RIPK1
- CFLAR -| 117884831 [CASP8]/117885137 [CASP8]
- the complex of VDAC1/VDAC2/VDAC3 + PPID --- SLC25A6 group
- FASLG -> FAS
- IFNG group (IFNG, 117879265 [IFNA], 117879636 [IFNA], 117879638 [IFNA]) -> IFNAR1 group (IFNAR1, IFNAR2, IFNGR1, IFNGR2)
- IFNAR1 group -> JAK1/JAK2/TYK2
- JAK1/JAK2/TYK2 -> STAT1 group (STAT1, STAT4, STAT6, 117870579 [STAT5B])
- STAT1 group => EIF2AK2; RIPK1
- RIPK1 -| SLC25A6 group (indirect effect)
- EIF2AK2 -> RIPK1
- TLR4 -> TICAM2
- TICAM2 -> TICAM1
- USP21 -> RIPK1
- SQSTM1 -> RIPK1
- HSP90AB1/HSP90AA1 -> RIPK1
- Calcium cation -> PLA2G4A group (PLA2G4A, 117870301 [PLA2G4], 117876138 [PLA2G4], 117876140 [PLA2G4], 117876435 [PLA2G4], 117876466 [PLA2G4], 117876480 [PLA2G4], 117876773 [PLA2G4], 117877180 [PLA2G4], 117877371 [PLA2G4], 117885909 [PLA2G4], 117886015 [PLA2G4], 117886016 [PLA2G4], 117886341 [PLA2G4]); CAPN11 group (CAPN11, CAPN1, CAPN2, 117888892 [CAPN2])
- MAPK10/MAPK8/MAPK9 -| FTH1 group (FTH1, FTL, 117886557 [FTH1], 117886609 [FTH1], 117886611 [FTH1], 117886612 [FTH1], 117886758 [FTH1], 117886782 [FTH1]) (indirect effect)
- PARP1 -> Calcium cation
- CAPN11 group -> BID
- BID -> 117889126 [BAX]/117889156 [BAX]
- 117889126 [BAX]/117889156 [BAX] -> AIFM1
- TLR3 -> TICAM1
- BCL2 -| 117889126 [BAX]/117889156 [BAX]
- HSP90AB1/HSP90AA1 -> MLKL
- MLKL -> 117876516 [NLRP3]/117877392 [NLRP3]
- 117876516 [NLRP3]/117877392 [NLRP3] --- the complex of 117876293 [PYCARD]/117876307 [PYCARD]/117877405 [PYCARD] + 117867574 [CASP1]
- 117885155 [H2A] --- the complex of AIFM1 + 117872806 [PPIA]
- CHMP2A group (CHMP2A, CHMP2B, CHMP4B, CHMP4C, CHMP6, VPS4B, VPS4A, CHMP1B, CHMP1A, CHMP5, CHMP7) --- MLKL
- MLKL -> TRPM7
- 117867574 [CASP1] -> 117872809 [IL1B]/117872810 [IL1B]

Genes
- GLUD1 (117880466): glutamate dehydrogenase 1, mitochondrial isoform X1 [K00261; EC 1.4.1.3]
- FTH1 (117877419): ferritin heavy chain [K00522; EC 1.16.3.1]
- 117886557: ferritin heavy chain A [K00522; EC 1.16.3.1]
- 117886609: ferritin heavy chain A-like [K00522; EC 1.16.3.1]
- 117886611: ferritin heavy chain A-like [K00522; EC 1.16.3.1]
- 117886612: ferritin heavy chain A-like [K00522; EC 1.16.3.1]
- 117886758: ferritin heavy chain A-like [K00522; EC 1.16.3.1]
- 117886782: ferritin heavy chain A-like [K00522; EC 1.16.3.1]
- FTL (117889214): ferritin light chain [K00522; EC 1.16.3.1]
- PYGB (117874109): glycogen phosphorylase, brain form isoform X1 [K00688; EC 2.4.1.1]
- PYGL (117876078): glycogen phosphorylase, liver form [K00688; EC 2.4.1.1]
- PYGM (117880488): glycogen phosphorylase, muscle form [K00688; EC 2.4.1.1]
- CAPN11 (117874582): calpain-11 [K01367; EC 3.4.22.52]
- CAPN1 (117880196): calpain-1 catalytic subunit [K01367; EC 3.4.22.52]
- 117867574: caspase-1-like [K01370; EC 3.4.22.36]
- GLUL (117881709): glutamine synthetase [K01915; EC 6.3.1.2]
- 117889564: glutamine synthetase [K01915; EC 6.3.1.2]
- 117889126: apoptosis regulator BAX-like isoform X1 [K02159]
- 117889156: apoptosis regulator BAX-like [K02159]
- BCL2 (117873081): apoptosis regulator Bcl-2 isoform X1 [K02161]
- FADD (117877033): FAS-associated death domain protein [K02373]
- RIPK1 (117873157): receptor-interacting serine/threonine-protein kinase 1 isoform X1 [K02861; EC 2.7.11.1]
- TNFRSF1A (117886471): tumor necrosis factor receptor superfamily member 1A isoform X1 [K03158]
- TRADD (117886375): tumor necrosis factor receptor type 1-associated DEATH domain protein [K03171]
- TRAF2 (117867260): TNF receptor-associated factor 2 isoform X1 [K03173; EC 2.3.2.27]
- 117872806: peptidyl-prolyl cis-trans isomerase A [K03767; EC 5.2.1.8]
- CAPN2 (117874491): calpain-2 catalytic subunit [K03853; EC 3.4.22.53]
- 117888892: calpain-12-like [K03853; EC 3.4.22.53]
- HSP90AB1 (117874577): heat shock protein HSP 90-beta [K04079]
- HSP90AA1 (117876380): heat shock protein HSP 90-alpha [K04079]
- FASLG (117882288): tumor necrosis factor ligand superfamily member 6 [K04389]
- FAS (117880159): tumor necrosis factor receptor superfamily member 6 [K04390]
- 117884831: caspase-8-like isoform X1 [K04398; EC 3.4.22.61]
- 117885137: caspase-8-like [K04398; EC 3.4.22.61]
- MAPK10 (117877876): mitogen-activated protein kinase 10 isoform X1 [K04440; EC 2.7.11.24]
- MAPK8 (117879770): mitogen-activated protein kinase 8 isoform X1 [K04440; EC 2.7.11.24]
- MAPK9 (117882136): mitogen-activated protein kinase 9 isoform X1 [K04440; EC 2.7.11.24]
- JAK2 (117878774): tyrosine-protein kinase JAK2 [K04447; EC 2.7.10.2]
- CAMK2B (117872862): calcium/calmodulin-dependent protein kinase type II subunit beta [K04515; EC 2.7.11.17]
- CAMK2D (117877963): calcium/calmodulin-dependent protein kinase type II subunit delta isoform X1 [K04515; EC 2.7.11.17]
- CAMK2G (117880068): calcium/calmodulin-dependent protein kinase type II subunit gamma isoform X1 [K04515; EC 2.7.11.17]
- CAMK2A (117881292): calcium/calmodulin-dependent protein kinase type II subunit alpha isoform X1 [K04515; EC 2.7.11.17]
- 117872809: interleukin-1 receptor antagonist protein-like [K04519]
- 117872810: interleukin-1 beta-like [K04519]
- IFNG (117868677): interferon gamma [K04687]
- TNFSF10 (117882806): tumor necrosis factor ligand superfamily member 10 [K04721]
- 117872959: tumor necrosis factor receptor superfamily member 10A-like [K04722]
- 117877281: tumor necrosis factor receptor superfamily member 6-like [K04722]
- CFLAR (117884731): LOW QUALITY PROTEIN: CASP8 and FADD-like apoptosis regulator [K04724]
- XIAP (117882841): E3 ubiquitin-protein ligase XIAP [K04725; EC 2.3.2.27]
- BID (117882712): BH3 interacting domain death agonist [K04726]
- AIFM1 (117883173): apoptosis-inducing factor 1 [K04727; EC 1.-.-.-]
- TRPM7 (117883544): transient receptor potential cation channel subfamily M member 7 [K04982; EC 2.7.11.1]
- IFNAR1 (117867153): interferon receptor 1 [K05130]
- IFNAR2 (117867129): interferon receptor 2 [K05131]
- IFNGR1 (117874898): interferon gamma receptor 1 isoform X1 [K05132]
- IFNGR2 (117867154): interferon gamma receptor 2 [K05133]
- TLR3 (117877618): toll-like receptor 3 [K05401]
- TICAM2 (117878753): TRIF-related adaptor molecule [K05409]
- 117879265: interferon kappa-like [K05414]
- 117879636: interferon beta-like [K05414]
- 117879638: interferon beta-like [K05414]
- TICAM1 (117868822): toll-like receptor adapter molecule 1 [K05842]
- VDAC1 (117881803): voltage-dependent anion-selective channel protein 1 [K05862]
- SLC25A6 (117870472): ADP/ATP translocase 3 [K05863]
- SLC25A4 (117877573): ADP/ATP translocase 1 [K05863]
- SLC25A31 (117878087): ADP/ATP translocase 4 [K05863]
- SLC25A5 (117883220): ADP/ATP translocase 2 [K05863]
- PPID (117877636): peptidyl-prolyl cis-trans isomerase D isoform X1 [K05864; EC 5.2.1.8]
- 117871841: ubiquitin carboxyl-terminal hydrolase CYLD-like [K08601; EC 3.4.19.12]
- CYLD (117886573): ubiquitin carboxyl-terminal hydrolase CYLD isoform X1 [K08601; EC 3.4.19.12]
- MLKL (117886659): mixed lineage kinase domain-like protein [K08849; EC 2.7.11.1]
- TRAF5 (117874435): TNF receptor-associated factor 5 [K09849]
- TLR4 (117867273): LOW QUALITY PROTEIN: toll-like receptor 4 [K10160]
- SHARPIN (117871850): sharpin [K10630; EC 2.3.2.31]
- RBCK1 (117885616): ranBP-type and C3HC4-type zinc finger-containing protein 1 isoform X1 [K10630; EC 2.3.2.31]
- HMGB1 (117871069): high mobility group protein B1 [K10802]
- JAK1 (117881998): tyrosine-protein kinase JAK1 isoform X1 [K11217; EC 2.7.10.2]
- TYK2 (117888642): non-receptor tyrosine-protein kinase TYK2 isoform X1 [K11219; EC 2.7.10.2]
- STAT1 (117884619): signal transducer and activator of transcription 1 [K11220]
- STAT4 (117885060): signal transducer and activator of transcription 4 [K11222]
- 117870579: signal transducer and activator of transcription 5B [K11224]
- STAT6 (117888664): signal transducer and activator of transcription 6 [K11225]
- 117885155: late histone H2A.2.2-like [K11251]
- TNFAIP3 (117874897): tumor necrosis factor alpha-induced protein 3 [K11859; EC 3.4.19.12]
- CHMP2A (117887064): charged multivesicular body protein 2a [K12191]
- CHMP2B (117888633): charged multivesicular body protein 2b [K12192]
- CHMP4B (117885972): charged multivesicular body protein 4b isoform X1 [K12194]
- CHMP6 (117887238): charged multivesicular body protein 6 [K12195]
- VPS4B (117873084): vacuolar protein sorting-associated protein 4B [K12196]
- VPS4A (117886692): vacuolar protein sorting-associated protein 4A [K12196]
- CHMP1B (117883092): charged multivesicular body protein 1b [K12197]
- CHMP1A (117886590): charged multivesicular body protein 1a [K12197]
- CHMP5 (117872681): charged multivesicular body protein 5 [K12198]
- 117876293: apoptosis-associated speck-like protein containing a CARD [K12799]
- 117876307: apoptosis-associated speck-like protein containing a CARD isoform X1 [K12799]
- 117877405: apoptosis-associated speck-like protein containing a CARD isoform X1 [K12799]
- 117876516: NACHT, LRR and PYD domains-containing protein 3-like [K12800]
- 117877392: NACHT, LRR and PYD domains-containing protein 3-like isoform X1 [K12800]
- ZBP1 (117886280): Z-DNA binding protein 1 [K12965]
- SQSTM1 (117881390): sequestosome-1 isoform X1 [K14381]
- VDAC2 (117879866): voltage-dependent anion-selective channel protein 2 [K15040]
- VDAC3 (117873055): voltage-dependent anion-selective channel protein 3 isoform X1 [K15041]
- CHMP7 (117872958): charged multivesicular body protein 7 isoform X1 [K15053]
- 117871179: inhibitor of apoptosis protein-like [K16060]
- EIF2AK2 (117874623): interferon-induced, double-stranded RNA-activated protein kinase [K16195; EC 2.7.11.1]
- 117870301: cytosolic phospholipase A2 gamma-like isoform X1 [K16342; EC 3.1.1.4]
- 117876138: cytosolic phospholipase A2 epsilon-like [K16342; EC 3.1.1.4]
- 117876140: LOW QUALITY PROTEIN: cytosolic phospholipase A2 zeta-like [K16342; EC 3.1.1.4]
- 117876435: cytosolic phospholipase A2 epsilon-like [K16342; EC 3.1.1.4]
- 117876466: cytosolic phospholipase A2 epsilon-like [K16342; EC 3.1.1.4]
- 117876480: cytosolic phospholipase A2 epsilon-like [K16342; EC 3.1.1.4]
- 117876773: cytosolic phospholipase A2 beta-like isoform X1 [K16342; EC 3.1.1.4]
- 117877180: cytosolic phospholipase A2 zeta-like [K16342; EC 3.1.1.4]
- 117877371: cytosolic phospholipase A2 epsilon-like [K16342; EC 3.1.1.4]
- PLA2G4A (117881822): cytosolic phospholipase A2 [K16342; EC 3.1.1.4]
- 117885909: cytosolic phospholipase A2 gamma-like isoform X1 [K16342; EC 3.1.1.4]
- 117886015: LOW QUALITY PROTEIN: cytosolic phospholipase A2 gamma-like [K16342; EC 3.1.1.4]
- 117886016: cytosolic phospholipase A2 gamma-like [K16342; EC 3.1.1.4]
- 117886341: cytosolic phospholipase A2 gamma-like isoform X1 [K16342; EC 3.1.1.4]
- DNM1L (117882014): dynamin-1-like protein isoform X1 [K17065; EC 3.6.5.5]
- SPATA2 (117885963): spermatogenesis-associated protein 2 [K17595]
- CYBB (117868526): cytochrome b-245 heavy chain [K21421; EC 1.-.-.-]
- USP21 (117869498): ubiquitin carboxyl-terminal hydrolase 21 isoform X1 [K21634; EC 3.4.19.12]
- PARP1 (117874516): poly [ADP-ribose] polymerase 1 [K24070; EC 2.4.2.30]
- CHMP4C (117873618): charged multivesicular body protein 4c [K24782]
